Organism: Oceanisphaera profunda. Proteins placed by automatic annotation (unreviewed entries).

Member: apolipoprotein N-acyltransferase (EC 2.3.1.269). Genes: lnt (CBP31_12180, A0A1Y0D7U9)
  N-terminal S-1,2-diacyl-sn-glyceryl-L-cysteinyl-[lipoprotein] + a glycerophospholipid = N-acyl-S-1,2-diacyl-sn-glyceryl-L-cysteinyl-[lipoprotein] + a 2-acyl-sn-glycero-3-phospholipid + H(+) [RHEA:48228]

Pathway: lipoprotein biosynthesis (N-acyl transfer) (protein modification) in Oceanisphaera profunda.
